One subsystem of EMBL GEMs Bifidobacterium saguini DSM 23967, a genome-scale metabolic model of Bifidobacterium saguini DSM 23967: 5 reactions and 2 genes.
The model file names no subsystems; reactions are grouped by the subsystem or pathway that their identifiers have in BiGG, VMH, KEGG or MetaCyc, so a group may be only a fragment of its pathway.

1. DCMP deaminase, EC 3.5.4.12
   DCMP + H+ + H2O <=> DUMP + Ammonium  (cytosol)

2. DCTP deaminase, EC 3.5.4.13
   CTP + H+ + H2O => Ammonium + UTP  (cytosol)
   Genes: WP_033889470.1

3. Pyrimidine-nucleoside phosphorylase (cytosine), EC 2.4.2.2
   Cytosine + Alpha-D-Ribose 1-phosphate => Cytidine + Phosphate  (cytosol)

4. ITP:cytidine 5'-phosphotransferase, EC 2.7.1.48
   Cytidine + ITP => CMP + H+ + IDP  (cytosol)
   Genes: WP_081890099.1

5. Uridine kinase (ITP:Uridine), EC 2.7.1.48
   ITP + Uridine => H+ + IDP + UMP  (cytosol)
   Genes: WP_081890099.1

Subsystem: Pyrimidine metabolism